A KEGG organism pathway
Organism: Rufibacter radiotolerans (Prokaryotes > Bacteria > Bacteroidota > Rufibacter)
The steps and any description are KEGG's general ones. This genome's genes are matched to them by orthology.
Only part of this genome's gene assignments is listed here.

Reaction sequence 1
Step 1: D-Fructose 6-phosphate + D-Glyceraldehyde 3-phosphate <=> D-Erythrose 4-phosphate + D-Xylulose 5-phosphate (R01067, EC 2.2.1.1). Catalysed by transketolase: TH63_00460, TH63_00465, TH63_09795, TH63_09805.
Step 2: D-Erythrose 4-phosphate + D-Fructose 6-phosphate <=> Sedoheptulose 7-phosphate + D-Glyceraldehyde 3-phosphate. Sedoheptulose 7-phosphate + D-Glyceraldehyde 3-phosphate <=> D-Erythrose 4-phosphate + D-Fructose 6-phosphate (R08575, EC 2.2.1.2). Catalysed by transaldolase: TH63_05720.
Step 3: Sedoheptulose 7-phosphate + D-Glyceraldehyde 3-phosphate <=> D-Ribose 5-phosphate + D-Xylulose 5-phosphate (R01641, EC 2.2.1.1). Catalysed by transketolase: TH63_00460, TH63_00465, TH63_09795, TH63_09805.
Step 4: D-Xylulose 5-phosphate <=> D-Ribulose 5-phosphate. D-Ribulose 5-phosphate <=> D-Xylulose 5-phosphate (R01529, EC 5.1.3.1). Catalysed by ribulose-phosphate 3-epimerase: TH63_07840.
Step 5: D-Ribulose 5-phosphate <=> D-Ribose 5-phosphate. D-Ribose 5-phosphate <=> D-Ribulose 5-phosphate (R01056, EC 5.3.1.6). Catalysed by ribose 5-phosphate isomerase B: TH63_17960.

Reaction sequence 2 (genes listed for only part of it)
Step 1: beta-D-Glucose 6-phosphate => D-Glucono-1,5-lactone 6-phosphate. Reaction R02736 or R10907.
Step 2: D-Glucono-1,5-lactone 6-phosphate => 6-Phospho-D-gluconate. D-Glucono-1,5-lactone 6-phosphate + H2O <=> 6-Phospho-D-gluconate (R02035, EC 3.1.1.31). Catalysed by 6-phosphogluconolactonase: TH63_13960.
Step 3: 6-Phospho-D-gluconate => D-Ribulose 5-phosphate. Reaction R01528 or R10221.
Step 4: D-Ribulose 5-phosphate <=> D-Xylulose 5-phosphate. Reaction R01529 (TH63_07840), as in step 4 of reaction sequence 1.
Step 5: From the product of step 3: D-Ribulose 5-phosphate <=> D-Ribose 5-phosphate. Reaction R01056 (TH63_17960), as in step 5 of reaction sequence 1.
Step 6: D-Ribose 5-phosphate + D-Xylulose 5-phosphate <=> Sedoheptulose 7-phosphate + D-Glyceraldehyde 3-phosphate. Reaction R01641 (TH63_00460, TH63_00465, TH63_09795, TH63_09805), as in step 3 of reaction sequence 1.
Step 7: Sedoheptulose 7-phosphate + D-Glyceraldehyde 3-phosphate <=> D-Erythrose 4-phosphate + D-Fructose 6-phosphate. Reaction R08575 (TH63_05720), as in step 2 of reaction sequence 1.
Step 8: D-Erythrose 4-phosphate + D-Xylulose 5-phosphate <=> D-Fructose 6-phosphate + D-Glyceraldehyde 3-phosphate. Reaction R01067 (TH63_00460, TH63_00465, TH63_09795, TH63_09805), as in step 1 of reaction sequence 1.
Step 9: D-Fructose 6-phosphate <=> alpha-D-Glucose 6-phosphate. alpha-D-Glucose 6-phosphate <=> D-Fructose 6-phosphate (R13199, EC 5.3.1.9). Catalysed by glucose-6-phosphate isomerase: pgi (TH63_01735).
Step 10: alpha-D-Glucose 6-phosphate <=> beta-D-Glucose 6-phosphate (R02739, EC 5.3.1.9). Catalysed by glucose-6-phosphate isomerase: pgi.

Reaction sequence 3 (genes listed for only part of it)
Step 1: D-Ribulose 5-phosphate + Formaldehyde <=> D-arabino-Hex-3-ulose 6-phosphate. Reaction R05338.
Step 2: D-arabino-Hex-3-ulose 6-phosphate <=> D-Fructose 6-phosphate. Reaction R05339.
Step 3: D-Fructose 6-phosphate => D-Fructose 1,6-bisphosphate. ATP + D-Fructose 6-phosphate <=> ADP + D-Fructose 1,6-bisphosphate (R00756, EC 2.7.1.11). Catalysed by 6-phosphofructokinase 1: TH63_09850; 6-phosphofructokinase 2: TH63_18700.
Step 4: D-Fructose 1,6-bisphosphate <=> D-Glyceraldehyde 3-phosphate. D-Fructose 1,6-bisphosphate <=> Glycerone phosphate + D-Glyceraldehyde 3-phosphate (R01068, EC 4.1.2.13). Catalysed by fructose-bisphosphate aldolase, class II: TH63_18290; fructose-bisphosphate aldolase, class I: TH63_15450.

Further reactions
  2-Dehydro-3-deoxy-6-phospho-D-gluconate <=> D-Glyceraldehyde 3-phosphate + Pyruvate (R05605, EC 4.1.2.14). Catalysed by 2-dehydro-3-deoxyphosphogluconate aldolase / (4S)-4-hydroxy-2-oxoglutarate aldolase: TH63_04520.
  D-Ribose 5-phosphate <=> 5-Phospho-alpha-D-ribose 1-diphosphate. ATP + D-Ribose 5-phosphate <=> AMP + 5-Phospho-alpha-D-ribose 1-diphosphate (R01049, EC 2.7.6.1). Catalysed by ribose-phosphate pyrophosphokinase: TH63_09265, TH63_13910.
  2-Dehydro-3-deoxy-D-gluconate => 2-Dehydro-3-deoxy-6-phospho-D-gluconate. ATP + 2-Dehydro-3-deoxy-D-gluconate <=> ADP + 2-Dehydro-3-deoxy-6-phospho-D-gluconate (R01541, EC 2.7.1.45). Catalysed by 2-dehydro-3-deoxygluconokinase: TH63_04525.
  D-Glyceraldehyde 3-phosphate => 3-Phospho-D-glycerate. D-Glyceraldehyde 3-phosphate + NADP+ + H2O <=> 3-Phospho-D-glycerate + NADPH + H+ (R01058, EC 1.2.1.9). Catalysed by glyceraldehyde-3-phosphate dehydrogenase (NADP+): TH63_08290.
  D-Fructose 1,6-bisphosphate => D-Fructose 6-phosphate. D-Fructose 1,6-bisphosphate + H2O <=> D-Fructose 6-phosphate + Orthophosphate (R00762, EC 3.1.3.11). Catalysed by fructose-1,6-bisphosphatase I: TH63_04645, TH63_12605.
  alpha-D-Glucose 6-phosphate <=> beta-D-Fructose 6-phosphate (R02740, EC 5.3.1.9). Catalysed by glucose-6-phosphate isomerase: pgi.
  alpha-D-Ribose 1-phosphate <=> D-Ribose 5-phosphate (R01057, EC 5.4.2.2). Catalysed by phosphoglucomutase: TH63_09635.
  beta-D-Glucose <=> D-Glucono-1,5-lactone. beta-D-Glucose + NAD+ <=> D-Glucono-1,5-lactone + NADH + H+ (R01520, EC 1.1.1.47). Catalysed by glucose 1-dehydrogenase: TH63_01420.
  beta-D-Glucose <=> D-Glucono-1,5-lactone. beta-D-Glucose + NADP+ <=> D-Glucono-1,5-lactone + NADPH + H+ (R01521, EC 1.1.1.47). Catalysed by glucose 1-dehydrogenase: TH63_01420.
  2-Deoxy-D-ribose 5-phosphate <=> D-Glyceraldehyde 3-phosphate. 2-Deoxy-D-ribose 5-phosphate <=> D-Glyceraldehyde 3-phosphate + Acetaldehyde (R01066, EC 4.1.2.4). Catalysed by deoxyribose-phosphate aldolase: TH63_01335.

The pathway described above: Pentose phosphate pathway - Rufibacter radiotolerans
KEGG pathway ruf00030
Class: Metabolism > Carbohydrate metabolism

Modules complete in this genome
  PRPP biosynthesis, ribose-5P => PRPP (M00005)
  Pentose phosphate pathway, non-oxidative phase, fructose-6P => ribose-5P (M00007)
  Galacturonate degradation, bacteria, galacturonate => pyruvate + glyceraldehyde-3P (M00631)
